A KEGG organism pathway
Organism: Cobetia amphilecti (Prokaryotes > Bacteria > other Gammaproteobacteria > Cobetia)
Derived from the reference map by orthology, which does not show that the pathway is active here.

Reaction sequence 1:
1. Nitrate <=> Nitrite. Nitrite + Acceptor + H2O <=> Nitrate + Reduced acceptor (R00798, EC 1.7.99.-). Catalysed by assimilatory nitrate reductase catalytic subunit: LCW13_14925.
2. Nitrite => Ammonia. Ammonia + 3 NAD+ + 2 H2O <=> Nitrite + 3 NADH + 3 H+ (R00787, EC 1.7.1.15, 1.7.1.4). Catalysed by nitrite reductase (NADH) small subunit: nirD (LCW13_14940); nitrite reductase [NAD(P)H] large subunit: LCW13_14930. Alternatively: Ammonia + 3 NADP+ + 2 H2O <=> Nitrite + 3 NADPH + 3 H+ (R00789, EC 1.7.1.4). Catalysed by nitrite reductase [NAD(P)H] large subunit: LCW13_14930.

Further reactions:
* Ammonia => L-Glutamine. ATP + L-Glutamate + Ammonia <=> ADP + Orthophosphate + L-Glutamine (R00253, EC 6.3.1.2). Catalysed by glutamine synthetase: LCW13_03415, LCW13_03430, glnA (LCW13_16905).
* L-Glutamate <=> Ammonia. L-Glutamate + NAD+ + H2O <=> 2-Oxoglutarate + Ammonia + NADH + H+ (R00243, EC 1.4.1.2). Catalysed by glutamate dehydrogenase: LCW13_14000.
* L-Glutamate <=> Ammonia. L-Glutamate + NADP+ + H2O <=> 2-Oxoglutarate + Ammonia + NADPH + H+ (R00248, EC 1.4.1.13). Catalysed by glutamate synthase (NADPH) large chain: gltB (LCW13_15315); glutamate synthase (NADPH) small chain: LCW13_15310.
* L-Glutamine => L-Glutamate. 2 L-Glutamate + NADP+ <=> L-Glutamine + 2-Oxoglutarate + NADPH + H+ (R00114, EC 1.4.1.13). Catalysed by glutamate synthase (NADPH) large chain: gltB; glutamate synthase (NADPH) small chain: LCW13_15310.
* CO2 => HCO3-. HCO3- + H+ <=> CO2 + H2O (R10092, EC 4.2.1.1). Catalysed by carbonic anhydrase: can (LCW13_08955); carbonic anhydrase: LCW13_08510.
* 2-Nitropropane => Nitrite. Ethylnitronate + Oxygen + Reduced FMN <=> Acetaldehyde + Nitrite + FMN + H2O (R00025, EC 1.13.12.16). Catalysed by nitronate monooxygenase: LCW13_10925.

Other genes on the map:
* LCW13_02140: NarK family nitrate/nitrite MFS transporter [K02575]

Name of this pathway: Nitrogen metabolism - Cobetia amphilecti
KEGG pathway camh00910
Class: Metabolism > Energy metabolism

The biological process of the nitrogen cycle is a complex interplay among different microorganisms catalyzing different reactions, where nitrogen is found in various oxidation states ranging from +5 in nitrate to -3 in ammonia. The core nitrogen cycle involves four reduction pathways and two oxidation pathways. Nitrogen fixation is the process of reducing atmospheric molecular nitrogen to ammonia, a biologically useful reduced form incorporated into amino acids and other vital compounds. The ability of fixing atmospheric nitrogen by the nitrogenase enzyme complex is present in restricted prokaryotes (diazotrophs). The other reduction pathways are assimilatory nitrate reduction and dissimilatory nitrate reduction both for conversion to ammonia, and denitrification. Denitrification is a respiration in which nitrate or nitrite is reduced as a terminal electron acceptor under low oxygen or anoxic conditions, producing gaseous nitrogen compounds (N2, NO and N2O) to the atmosphere. The two oxidation pathways are nitrification and anaerobic ammonium oxidation (anammox). Nitrification is the oxidation of ammonia (NH3) with oxygen into nitrite followed by the oxidation of nitrite into nitrate. The first step is performed by ammonia-oxidizing microorganisms (e.g., Nitrosomonas and Nitrosococcus) and the second step by nitrite-oxidizing microorganisms (e.g., Nitrobacter). Anammox is a biochemical process of oxidizing ammonium (NH4+) into dinitrogen gas (N2) using nitrite as an electron acceptor. It occurs in the anammoxosome, a membrane bound compartment inside the cytoplasm, of anammox bacteria (e.g., Planctomycetes).
